Seed development

Organism: Arachis ipaensis
Source: Plant Reactome R-AIP-9623902; GO: seed development (GO:0048316)

Inferred computationally, by protein orthology, from the curated rice pathway; names of forms and residue numbers follow that pathway's proteins.

Parent pathway: Reproductive structure development
Child pathways:
- Regulatory network of nutrient accumulation
- Regulation of seed size

Members (sub-pathways included) (102): Araip.0E25I, Araip.11643, Araip.179L2, Araip.1ML5Q, Araip.2974Q, Araip.2D5JR, Araip.35C4F, Araip.37A6I, Araip.3FA1A, Araip.3H9YN, Araip.3Q5XK, Araip.43P31, Araip.43XHM, Araip.47NV6, Araip.5435Q, Araip.59R5M, Araip.59YT6, Araip.5G12P, Araip.5Z0QI, Araip.60Q0E, Araip.68K5U, Araip.6G3IU, Araip.6YN2V, Araip.6YN77, Araip.74TNL, Araip.774UX, Araip.7PD4P, Araip.7YZ85, Araip.87TAW, Araip.8FI38, Araip.9V8AS, Araip.AJZ7U, Araip.AS6HF, Araip.B6JY4, Araip.BNQ7D, Araip.BYV33, Araip.C7PJE, Araip.C7RCE, Araip.D9T95, Araip.DDD6V, Araip.DRA2Q, Araip.E1L72, Araip.E246G, Araip.E2SK1, Araip.E514L, Araip.E51AM, Araip.EDF1T, Araip.EDV8G, Araip.EP9BN, Araip.EZY92, Araip.F8CZF, Araip.FB29M, Araip.FFQ75, Araip.FY8VC, Araip.G2N6N, Araip.G4FYK, Araip.GEB4W, Araip.GRP0P, Araip.GV4LZ, Araip.H1W3S, Araip.H7WTN, Araip.HYG6U, Araip.I1NK2, Araip.JKM82, Araip.K2DDF, Araip.K2L1V, Araip.K2TUF, Araip.K9ABC, Araip.KM2FA, Araip.L3CVT, Araip.L4GEP, Araip.LVJ4W, Araip.LY692, Araip.MC1RS, Araip.MIM63, Araip.NYM6Q, Araip.P08LA, Araip.Q8QU5, Araip.QJB99, Araip.RD4BX, Araip.RF30U, Araip.RM65A, Araip.RND4F, Araip.S1Y13, Araip.SI5FX, Araip.SN095, Araip.T0LEM, Araip.T7YD7, Araip.TYP1U, Araip.U6ER1, Araip.UAK9J, Araip.V919Q, Araip.VD0Z2, Araip.VES4J, Araip.W5573, Araip.X5LQU, Araip.XS8K8, Araip.Y1FMZ, Araip.YBJ1A, Araip.Z6T03, Araip.ZKI33, Araip.ZWY76